Organism: Rattus norvegicus
Category: Metabolite Pathway / Disease

## Reactions
1. Octanoyl-CoA + electron-transfer flavoprotein => Reduced electron-transfer flavoprotein + (2E)-Octenoyl-CoA; catalyst: Medium-chain specific acyl-CoA dehydrogenase, mitochondrial (Acadm), Long-chain specific acyl-CoA dehydrogenase, mitochondrial (Acadl); EC 1.3.8.8; in Mitochondrial Matrix
2. electron-transfer flavoprotein + Decanoyl-CoA => (2E)-Decenoyl-CoA + Reduced electron-transfer flavoprotein; catalyst: Long-chain specific acyl-CoA dehydrogenase, mitochondrial (Acadl), Medium-chain specific acyl-CoA dehydrogenase, mitochondrial (Acadm); EC 1.3.8.8; in Mitochondrial Matrix
3. 3-Hydroxydodecanoyl-CoA => Water + (2E)-Tetradecenoyl-CoA; catalyst: Enoyl-CoA hydratase, mitochondrial (Echs1); EC 4.2.1.17; in Mitochondrial Matrix
4. Lauroyl-CoA + electron-transfer flavoprotein => Reduced electron-transfer flavoprotein + (2E)-Tetradecenoyl-CoA; catalyst: Long-chain specific acyl-CoA dehydrogenase, mitochondrial (Acadl), Medium-chain specific acyl-CoA dehydrogenase, mitochondrial (Acadm); EC 1.3.8.8; in Mitochondrial Matrix
5. Tetradecanoyl-CoA + electron-transfer flavoprotein => Reduced electron-transfer flavoprotein + (2E)-Tetradecenoyl-CoA; catalyst: Medium-chain specific acyl-CoA dehydrogenase, mitochondrial (Acadm), Long-chain specific acyl-CoA dehydrogenase, mitochondrial (Acadl); EC 1.3.8.8; in Mitochondrial Matrix
6. 3-Hydroxybutyryl-CoA + NAD <=> Acetoacetyl-CoA + NADH + Hydrogen Ion; catalyst: Trifunctional enzyme, mitochondrial (Hadha, Hadhb); in Mitochondrial Matrix
7. Glutaryl-CoA => Crotonoyl-CoA + Carbon dioxide; catalyst: Glutaryl-CoA dehydrogenase, mitochondrial (Acads); EC 1.3.8.6; in Mitochondrial Matrix
8. 2 Acetyl-CoA <=> Acetoacetyl-CoA + Coenzyme A; catalyst: Acetyl-CoA acetyltransferase, mitochondrial (Acat1); EC 2.3.1.9; in Mitochondrial Matrix
9. 3-Hydroxybutyryl-CoA <=> Crotonoyl-CoA + Water; catalyst: Enoyl-CoA hydratase, mitochondrial (Echs1); EC 4.2.1.17; in Mitochondrial Matrix
10. electron-transfer flavoprotein + Butyryl-CoA <=> Crotonoyl-CoA + Reduced electron-transfer flavoprotein; catalyst: Medium-chain specific acyl-CoA dehydrogenase, mitochondrial (Acadm), Long-chain specific acyl-CoA dehydrogenase, mitochondrial (Acadl), Short/branched chain specific acyl-CoA dehydrogenase, mitochondrial (Acadsb); EC 1.3.8.8; in Mitochondrial Matrix
11. Acetyl-CoA + Butyryl-CoA => 3-Oxohexanoyl-CoA + Coenzyme A; catalyst: Acetyl-CoA acyltransferase (Acaa2); EC 2.3.1.16; in Mitochondrial Matrix
12. 3-Hydroxyhexanoyl-CoA + NAD <=> 3-Oxohexanoyl-CoA + NADH + Hydrogen Ion; catalyst: Trifunctional enzyme, mitochondrial (Hadha, Hadhb); in Mitochondrial Matrix
13. 3-Hydroxyhexanoyl-CoA <=> Water + (2E)-Hexenoyl-CoA; catalyst: Enoyl-CoA hydratase, mitochondrial (Echs1); EC 4.2.1.17; in Mitochondrial Matrix
14. Hexanoyl-CoA + electron-transfer flavoprotein => Reduced electron-transfer flavoprotein + (2E)-Hexenoyl-CoA; catalyst: Short/branched chain specific acyl-CoA dehydrogenase, mitochondrial (Acadsb), Short-chain specific acyl-CoA dehydrogenase, mitochondrial (Acads), Long-chain specific acyl-CoA dehydrogenase, mitochondrial (Acadl), Medium-chain specific acyl-CoA dehydrogenase, mitochondrial (Acadm); EC 1.3.8.8; in Mitochondrial Matrix
15. Acetyl-CoA + Hexanoyl-CoA <=> Coenzyme A + 3-Oxooctanoyl-CoA; catalyst: Acetyl-CoA acyltransferase (Acaa2); EC 2.3.1.16; in Mitochondrial Matrix
16. 3-Hydroxyoctanoyl-CoA + NAD <=> NADH + 3-Oxooctanoyl-CoA + Hydrogen Ion; catalyst: Trifunctional enzyme, mitochondrial (Hadha, Hadhb); in Mitochondrial Matrix
17. 3-Hydroxyoctanoyl-CoA <=> Water + (2E)-Octenoyl-CoA; catalyst: Enoyl-CoA hydratase, mitochondrial (Echs1); EC 4.2.1.17; in Mitochondrial Matrix
18. Acetyl-CoA + Octanoyl-CoA <=> Coenzyme A + 3-Oxodecanoyl-CoA; catalyst: Acetyl-CoA acyltransferase (Acaa2); EC 2.3.1.16; in Mitochondrial Matrix
19. NAD + 3-Hydroxydecanoyl-CoA <=> 3-Oxodecanoyl-CoA + NADH + Hydrogen Ion; catalyst: Trifunctional enzyme, mitochondrial (Hadha, Hadhb); in Mitochondrial Matrix
20. 3-Hydroxydecanoyl-CoA <=> (2E)-Decenoyl-CoA + Water; catalyst: Enoyl-CoA hydratase, mitochondrial (Echs1); EC 4.2.1.17; in Mitochondrial Matrix
21. Acetyl-CoA + Decanoyl-CoA => Coenzyme A + 3-Oxododecanoyl-CoA; catalyst: Acetyl-CoA acyltransferase (Acaa2); EC 2.3.1.16; in Mitochondrial Matrix
22. 3-Hydroxydodecanoyl-CoA + NAD <=> 3-Oxododecanoyl-CoA + NADH + Hydrogen Ion; catalyst: Trifunctional enzyme, mitochondrial (Hadha, Hadhb); in Mitochondrial Matrix
23. Lauroyl-CoA + Acetyl-CoA => 3-Oxotetradecanoyl-CoA + Coenzyme A; catalyst: Acetyl-CoA acyltransferase (Acaa2); EC 2.3.1.16; in Mitochondrial Matrix
24. 3-Hydroxytetradecanoyl-CoA + NAD <=> 3-Oxotetradecanoyl-CoA + NADH + Hydrogen Ion; catalyst: Trifunctional enzyme, mitochondrial (Hadha, Hadhb); in Mitochondrial Matrix
25. 3-Hydroxytetradecanoyl-CoA <=> Water + (2E)-Tetradecenoyl-CoA; catalyst: Enoyl-CoA hydratase, mitochondrial (Echs1); EC 4.2.1.17; in Mitochondrial Matrix
26. Coenzyme A + Palmitic acid + Adenosine triphosphate => Adenosine monophosphate + Palmityl-CoA + Pyrophosphate; catalyst: Long-chain-fatty-acid--CoA ligase ACSBG2 (Acsbg2); EC 6.2.1.3; in Mitochondrial Outer Membrane
27. electron-transfer flavoprotein [Mitochondrial Inner Membrane] + Palmityl-CoA [Mitochondrial Inner Membrane] => (2E)-Hexadecenoyl-CoA [Mitochondrial Matrix] + Reduced electron-transfer flavoprotein [Mitochondrial Matrix]; catalyst: Very long-chain specific acyl-CoA dehydrogenase, mitochondrial (Acadvl) in Mitochondrial Inner Membrane, Long-chain specific acyl-CoA dehydrogenase, mitochondrial (Acadl) in Mitochondrial Matrix, Medium-chain specific acyl-CoA dehydrogenase, mitochondrial (Acadm) in Mitochondrial Matrix; EC 1.3.8.9
28. L-Carnitine + Palmityl-CoA <=> L-Palmitoylcarnitine + Coenzyme A; catalyst: Carnitine O-palmitoyltransferase 1, brain isoform (Cpt1c), Carnitine O-palmitoyltransferase 1 (Cpt1a) in Mitochondrial Outer Membrane; EC 2.3.1.21; in Mitochondrial Inner Membrane
29. Transport: L-Palmitoylcarnitine [Cytoplasm] => L-Palmitoylcarnitine [Mitochondrial Matrix]
30. Acetyl-CoA + Tetradecanoyl-CoA <=> Coenzyme A + 3-Oxohexadecanoyl-CoA; catalyst: Acetyl-CoA acyltransferase (Acaa2); EC 2.3.1.16; in Mitochondrial Matrix
31. 3-Hydroxyhexadecanoyl-CoA + NAD <=> 3-Oxohexadecanoyl-CoA + NADH + Hydrogen Ion; catalyst: Trifunctional enzyme, mitochondrial (Hadha, Hadhb); in Mitochondrial Matrix
32. 3-Hydroxyhexadecanoyl-CoA <=> (2E)-Hexadecenoyl-CoA + Water; catalyst: Enoyl-CoA hydratase, mitochondrial (Echs1); EC 4.2.1.17; in Mitochondrial Matrix

## Linked pathways
Glycerolipid Metabolism (SMP0000039) via Palmitic acid; Fatty Acid Elongation in Mitochondria (SMP0000054) via Palmitic acid; Phospholipid Biosynthesis (SMP0000025) via Palmitic acid

## Proteins
Medium-chain specific acyl-CoA dehydrogenase, mitochondrial (Acadm, P08503); Long-chain specific acyl-CoA dehydrogenase, mitochondrial (Acadl, P15650); Acetyl-CoA acetyltransferase, mitochondrial (Acat1, P17764); Short-chain specific acyl-CoA dehydrogenase, mitochondrial (Acads, P15651); Short/branched chain specific acyl-CoA dehydrogenase, mitochondrial (Acadsb, P70584); Very long-chain specific acyl-CoA dehydrogenase, mitochondrial (Acadvl, P45953); Enoyl-CoA hydratase, mitochondrial (Echs1, P14604); Trifunctional enzyme subunit beta, mitochondrial (Hadhb, Q60587); Trifunctional enzyme subunit alpha, mitochondrial (Hadha, Q5BIZ5); Carnitine O-palmitoyltransferase 1, liver isoform (Cpt1a, Q6IMZ4); 3-ketoacyl-CoA thiolase, mitochondrial (Acaa2, P13437); Long-chain-fatty-acid--CoA ligase ACSBG2 (Acsbg2, A1L1K7); Carnitine O-palmitoyltransferase 1, brain isoform (Cpt1c, F1LN46)

## Metabolites
(2E)-Decenoyl-CoA; (2E)-Hexadecenoyl-CoA; (2E)-Hexenoyl-CoA; (2E)-Octenoyl-CoA; (2E)-Tetradecenoyl-CoA; 3-Hydroxybutyryl-CoA; 3-Hydroxydecanoyl-CoA; 3-Hydroxydodecanoyl-CoA; 3-Hydroxyhexadecanoyl-CoA; 3-Hydroxyhexanoyl-CoA; 3-Hydroxyoctanoyl-CoA; 3-Hydroxytetradecanoyl-CoA; 3-Oxodecanoyl-CoA; 3-Oxododecanoyl-CoA; 3-Oxohexadecanoyl-CoA; 3-Oxohexanoyl-CoA; 3-Oxooctanoyl-CoA; 3-Oxotetradecanoyl-CoA; Acetoacetyl-CoA; Acetyl-CoA; Adenosine monophosphate; Adenosine triphosphate; Butyryl-CoA; Carbon dioxide; Coenzyme A; Crotonoyl-CoA; Decanoyl-CoA; Glutaryl-CoA; Hexanoyl-CoA; Hydrogen Ion; L-Carnitine; L-Palmitoylcarnitine; Lauroyl-CoA; NAD; NADH; Octanoyl-CoA; Palmitic acid; Palmityl-CoA; Pyrophosphate; Reduced electron-transfer flavoprotein; Tetradecanoyl-CoA; Water; electron-transfer flavoprotein

## Description
Carnitine palmitoyltransferase II deficiency, which is also known as CPT II deficiency, is an inherited inborn error of metabolism (IEM) of fatty acid oxidation leading to muscle weakness. It is the most common inherited disorder of lipid metabolism affecting the skeletal muscle of adults. It is an autosomal recessive disorder associated with a mutation in the enzyme carnitine palmitoyltransferase II. Carnitine palmitoyltransferase II (CPT2) is a peripheral inner mitochondrial membrane protein found in all tissues that oxidize fatty acids. It catalyzes the transesterification of palmitoylcarnitine back into palmitoyl-CoA which is a substrate for beta-oxidation inside the mitochondrial matrix. CPT2 is responsible for the formation of acylcarnitines by catalyzing the transfer of the acyl group of a long-chain fatty acyl-CoA from CoA to carnitine. Carnitine, a natural substance acquired mostly through the diet, is used by cells to process fats and produce energy. Deficiencies or mutations in the CPT2 gene lead to disorders of long-chain fatty acid oxidation. There are three forms of CPT II deficiency: (1) lethal neonatal form, (2) severe infantile hepatocardiomuscular form, and (3) the myopathic form. More than 300 CPT II deficiency cases have been described with the myopathic form being the most common (myopathic form: 86%, severe infantile form: 8%, neonatal form: 6% of cases). The myopathic form is usually mild and can manifest from infancy to adulthood. The infantile and neonatal forms are severe multisystemic diseases characterized by liver failure with hypoketotic hypoglycemia, cardiomyopathy, seizures, and early death. The adult-onset myopathic form is characterized by exercise-induced muscle pain and weakness, sometimes associated with myoglobinuria. The most common cause of hereditary myoglobinuria is the myopathic form of CPT II deficiency and affects men more than women.

## References
PMID 20301431, PMID 2355018, PMID 9136891, PMID 1869564, PMID 2806264, PMID 15489334, PMID 7883013, PMID 8253773, PMID 1730633, PMID 3038520, PMID 16476568, PMID 8449948

Pathway: Carnitine Palmitoyl Transferase Deficiency II (SMP0120825, PW122086)